pAo (panAsp-GEM): Sterigmatocystin/Aflatoxin biosynthesis
Organism: Aspergillus oryzae
18 reactions and 17 genes.

1. Fatty acid synthase (r1814)
   acetyl-CoA + 9 malonyl-CoA + oxygen -> norsolorinic acid  (cytoplasm)
   Genes: cluster_257 or cluster_345 or cluster_488

2. Norsolorinic acid reductase (r1817), EC 1.1.1.-
   NADPH + norsolorinic acid -> averantin + NADP(+)  (cytoplasm)
   Genes: cluster_10133 or cluster_833

3. cytochrome P450 monooxygenase (r1820), EC 1.14.-.-
   averantin + NADPH + oxygen -> H2O + 5-hydroxyaverantin + NADP(+)  (cytoplasm)
   Genes: cluster_2504 or cluster_5751 or cluster_833

4. Short-chain alcohol dehydrogenases (r1824)
   5-hydroxyaverantin + NAD(+) + S-adenosyl-L-methionine -> averufin + NADH  (cytoplasm)
   Genes: cluster_13407

5. Sterigmatocystin biosynthesis protein stcO (r1825)
   averufin + oxygen -> versiconal hemiacetal acetate  (cytoplasm)
   Genes: cluster_4077

6. Sterigmatocystin biosynthesis lipase/esterase STCI (r1826)
   H2O + versiconal hemiacetal acetate -> S-adenosyl-L-methionine + versiconal  (cytoplasm)
   Genes: cluster_833

7. Demethylsterigmatocystin 6-O-methyltransferase (r1833), EC 2.1.1.109
   6-demethylsterigmatocystin + S-adenosyl-L-methionine -> S-adenosyl-L-homocysteine + sterigmatocystin  (cytoplasm)
   Genes: cluster_2237

8. Demethylsterigmatocystin 6-O-methyltransferase (r1835), EC 2.1.1.110
   S-adenosyl-L-methionine + sterigmatocystin -> 7-O-methylsterigmatocystin + S-adenosyl-L-homocysteine  (cytoplasm)
   Genes: cluster_10013 or cluster_4077

9. O-Methylsterigmatocystin oxidoreductase (r1839), EC 1.14.1.-
   NADPH + oxygen + 7-O-methylsterigmatocystin -> aflatoxin B1 + H2O + NADP(+)  (cytoplasm)
   Genes: cluster_2298 or cluster_4077 or cluster_7074 or cluster_9600 or cluster_9895

10. O-Methylsterigmatocystin oxidoreductase (r1844), EC 1.14.1.-
   NADPH + oxygen + 7-O-methylsterigmatocystin -> aflatoxin G1 + H2O + NADP(+)  (cytoplasm)
   Genes: cluster_2298 or cluster_4077 or cluster_7074 or cluster_9600 or cluster_9895

11. Demethylsterigmatocystin 6-O-methyltransferase (r1834), EC 2.1.1.109
   dihydrodemethylsterigmatocystin + S-adenosyl-L-methionine -> dihydrosterigmatocystin + S-adenosyl-L-homocysteine  (cytoplasm)
   Genes: cluster_2237

12. Demethylsterigmatocystin 6-O-methyltransferase (r1837), EC 2.1.1.110
   dihydrosterigmatocystin + S-adenosyl-L-methionine -> dihydro-O-methylsterigmatocystin + S-adenosyl-L-homocysteine  (cytoplasm)
   Genes: cluster_10013 or cluster_4077

13. O-Methylsterigmatocystin oxidoreductase (r1849), EC 1.14.1.-
   dihydro-O-methylsterigmatocystin + NADPH + oxygen -> aflatoxin B2 + H2O + NADP(+)  (cytoplasm)
   Genes: cluster_2298 or cluster_4077 or cluster_7074 or cluster_9600 or cluster_9895

14. O-Methylsterigmatocystin oxidoreductase (r1854), EC 1.14.1.-
   dihydro-O-methylsterigmatocystin + NADPH + oxygen -> aflatoxin G2 + H2O + NADP(+)  (cytoplasm)
   Genes: cluster_2298 or cluster_4077 or cluster_7074 or cluster_9600 or cluster_9895

15. Versicolorin B synthase (r1827)
   versiconal -> H2O + versicolorin B  (cytoplasm)
   Genes: cluster_5214

16. Sterigmatocystin biosynthesis P450 monooxygenase (r1828)
   NAD(+) + versicolorin B -> NADH + versicolorin A  (cytoplasm)
   Genes: cluster_8055

17. 1,3,6,8-tetrahydroxynaphthalene reductase (r1829), EC 1.1.-.-
   NADPH + versicolorin A + oxygen -> 6-demethylsterigmatocystin + H2O + NADP(+) + CO2  (cytoplasm)
   Genes: cluster_2504 or cluster_833

18. 1,3,6,8-tetrahydroxynaphthalene reductase (r1831), EC 1.1.-.-
   NADPH + versicolorin B + oxygen -> dihydrodemethylsterigmatocystin + H2O + NADP(+) + CO2  (cytoplasm)
   Genes: cluster_2504 or cluster_833

Genes: cluster_257, cluster_345, cluster_488, cluster_10133, cluster_833, cluster_2504, cluster_5751, cluster_13407, cluster_4077, cluster_5214, cluster_8055, cluster_2237, cluster_10013, cluster_2298, cluster_7074, cluster_9600, cluster_9895